Gluconeogenesis in Poseidonocella pacifica

Class: Carbohydrate biosynthesis. Proteins placed by automatic annotation (unreviewed entries).

Member: glucose-6-phosphate isomerase (EC 5.3.1.9). Genes: pgi (SAMN05421688_1221, A0A1I0WBW7)
  alpha-D-glucose 6-phosphate = beta-D-fructose 6-phosphate [RHEA:11816]
Member: triose-phosphate isomerase (EC 5.3.1.1). Genes: tpiA (SAMN05421688_2134, A0A1I0XCK6)
  D-glyceraldehyde 3-phosphate = dihydroxyacetone phosphate [RHEA:18585]
Member: phosphoenolpyruvate carboxykinase (ATP) (EC 4.1.1.49). Genes: pckA (SAMN05421688_3141, A0A1I0YIY4)
  oxaloacetate + ATP = phosphoenolpyruvate + ADP + CO2 [RHEA:18617]
Member: pyruvate carboxylase (EC 6.4.1.1). Genes: SAMN05421688_0254 (A0A1I0V408)
  hydrogencarbonate + pyruvate + ATP = oxaloacetate + ADP + phosphate + H(+) [RHEA:20844]
